Ectoine biosynthesis in Nonomuraea longispora

Class: Amine and polyamine biosynthesis. Proteins placed by automatic annotation (unreviewed entries).

Sub-pathway: L-ectoine from L-aspartate 4-semialdehyde
Step 1 of 3: diaminobutyrate--2-oxoglutarate transaminase (EC 2.6.1.76). Genes: ectB (E1267_19630, A0A4R4NF99)
  L-2,4-diaminobutanoate + 2-oxoglutarate = L-aspartate 4-semialdehyde + L-glutamate [RHEA:11160]
Step 2 of 3: diaminobutyrate acetyltransferase (EC 2.3.1.178). Genes: ectA (E1267_19635, A0A4R4ND95)
  L-2,4-diaminobutanoate + acetyl-CoA = (2S)-4-acetamido-2-aminobutanoate + CoA + H(+) [RHEA:16901]
Step 3 of 3: ectoine synthase (EC 4.2.1.108). Genes: E1267_36205 (A0A4R4MUR3), ectC (E1267_19625, A0A4R4N8Y6)
  (2S)-4-acetamido-2-aminobutanoate = L-ectoine + H2O [RHEA:17281]
